Phenylalanine metabolism in unclassified Phascolarctobacterium (metagenomic species pangenome msp_1391)
Subsystem of Gut microbiome atlas model msp_1391, a genome-scale metabolic model of unclassified Phascolarctobacterium (metagenomic species pangenome msp_1391). It holds 5 reactions.
The model file names no subsystems; reactions are grouped by the subsystem or pathway that their identifiers have in BiGG, VMH, KEGG or MetaCyc, so a group may be only a fragment of its pathway.

1. acetaldehyde:NAD+ oxidoreductase (CoA-acetylating) (rxn00171), EC 1.2.1.10
   NAD + CoA + Acetaldehyde → NADH + Acetyl-CoA + H+  (cytosol)

2. L-Phenylalanine:2-oxoglutarate aminotransferase (rxn00493), EC 2.6.1.1, 2.6.1.1, 2.6.1.9, 2.6.1.5, 2.6.1.57, 2.6.1.58, 2.6.1.9
   2-Oxoglutarate + L-Phenylalanine ⇌ L-Glutamate + Phenylpyruvate  (cytosol)

3. D-Phenylalanine:2-oxoglutarate aminotransferase (rxn01156), EC 2.6.1.21
   2-Oxoglutarate + D-Phenylalanine ⇌ Phenylpyruvate + D-Glutamate  (cytosol)

4. N-Benzoylglycine amidohydrolase (rxn01037), EC 3.5.1.32
   H2O + Hippurate ⇌ Glycine + Benzoate  (cytosol)

5. S-Adenosyl-L-methionine:caffeoyl-CoA 3-O-methyltransferase (rxn01426), EC 2.1.1.104
   S-Adenosyl-L-methionine + Caffeoyl-CoA → S-Adenosyl-homocysteine + H+ + Feruloyl-CoA  (cytosol)